7-cyano-7-deazaguanine biosynthesis in Trichlorobacter thiogenes

Class: Purine metabolism. Proteins placed by automatic annotation (unreviewed entries).

Member: 6-carboxytetrahydropterin synthase (EC 4.1.2.50). Genes: SAMN02745119_02475 (A0A1T4QNE5)
  7,8-dihydroneopterin 3'-triphosphate + H2O = 6-carboxy-5,6,7,8-tetrahydropterin + triphosphate + acetaldehyde + 2 H(+) [RHEA:27966]
Member: 7-carboxy-7-deazaguanine synthase (EC 4.3.99.3). Genes: queE (SAMN02745119_02474, A0A1T4QNJ9)
  6-carboxy-5,6,7,8-tetrahydropterin + H(+) = 7-carboxy-7-carbaguanine + NH4(+) [RHEA:27974]
Member: 7-cyano-7-deazaguanine synthase (EC 6.3.4.20). Genes: queC (SAMN02745119_02060, A0A1T4PPZ9)
  7-carboxy-7-carbaguanine + NH4(+) + 2 ATP = 7-cyano-7-carbaguanine + 2 AMP + 2 diphosphate + 2 H(+) [RHEA:27982]
